MapMan bin: Cell wall organisation > cellulose > cellulose-hemicellulose network assembly > regulatory protein *(CTL1/2)
Species: Solanum tuberosum
Database: MapMan bin assignment (Mercator4 v7, UniTato)
Identifier: 21.1.2.1
Parent bin: Cell wall organisation > cellulose > cellulose-hemicellulose network assembly

Genes assigned to this bin (2):
- Soltu.DM.09G031790
- Soltu.DM.12G002170
